# Photosynthesis > photophosphorylation > linear electron flow > ferredoxin-NADP reductase (FNR) activity > FNR membrane-tethering > FNR-recruitment protein (TROL)

Organism: Fragaria vesca
Source: MapMan bin assignment (PLAZA 5.0)

Genes assigned to this bin (1):
- FvH4_7g16190

Identifier: 1.1.5.2.2.1
Parent bin: Photosynthesis > photophosphorylation > linear electron flow > ferredoxin-NADP reductase (FNR) activity > FNR membrane-tethering
